Phosphatidylcholine biosynthesis in Oidiodendron maius Zn

Class: Phospholipid metabolism. Proteins placed by automatic annotation (unreviewed entries).

Member: phosphatidylethanolamine N-methyltransferase (EC 2.1.1.17). Genes: OIDMADRAFT_104331 (A0A0C3CN28)
  a 1,2-diacyl-sn-glycero-3-phosphoethanolamine + S-adenosyl-L-methionine = a 1,2-diacyl-sn-glycero-3-phospho-N-methylethanolamine + S-adenosyl-L-homocysteine + H(+) [RHEA:11164]
Member: phosphatidyl-N-methylethanolamine N-methyltransferase (EC 2.1.1.71). Genes: OIDMADRAFT_197015 (A0A0C3H1M9)
  a 1,2-diacyl-sn-glycero-3-phospho-N,N-dimethylethanolamine + S-adenosyl-L-methionine = a 1,2-diacyl-sn-glycero-3-phosphocholine + S-adenosyl-L-homocysteine + H(+) [RHEA:32739]
  a 1,2-diacyl-sn-glycero-3-phospho-N-methylethanolamine + S-adenosyl-L-methionine = a 1,2-diacyl-sn-glycero-3-phospho-N,N-dimethylethanolamine + S-adenosyl-L-homocysteine + H(+) [RHEA:32735]
